Organism: Zea mays CML247
Source: MaizeGDB_E2P2_CML247 E2P2 pathway table (computationally predicted pathway/genome database)

Reactions in order:
1. oxaloacetate [in] => oxaloacetate [out]
   no enzyme is linked to this step in the database
   follows step 4
2. H+ + NADPH + oxaloacetate <=> (S)-malate + NADP+ (EC 1.1.1.82)
   enzyme: malate dehydrogenase (NADP(+)), encoded by Zm00023ab040300
3. (S)-malate [in] => (S)-malate [out] (location: cytosol to chloroplast stroma)
   no enzyme is linked to this step in the database
   follows step 4
4. (S)-malate + NAD+ <=> oxaloacetate + NADH + H+ (EC 1.1.1.37)
   enzyme: (S)-malate dehydrogenase (NAD(+), oxaloacetate-forming), encoded by Zm00023ab042900, Zm00023ab047520, Zm00023ab054630, Zm00023ab061040, Zm00023ab063990, Zm00023ab076570, Zm00023ab138010, Zm00023ab159040, Zm00023ab162540, Zm00023ab184630, Zm00023ab193350, Zm00023ab193720, Zm00023ab227830, Zm00023ab300110, Zm00023ab305150, Zm00023ab337910, Zm00023ab354410
   follows step 1

Genes (18): Zm00023ab040300, Zm00023ab042900, Zm00023ab047520, Zm00023ab054630, Zm00023ab061040, Zm00023ab063990, Zm00023ab076570, Zm00023ab138010, Zm00023ab159040, Zm00023ab162540, Zm00023ab184630, Zm00023ab193350, Zm00023ab193720, Zm00023ab227830, Zm00023ab300110, Zm00023ab305150, Zm00023ab337910, Zm00023ab354410

This is the pathway malate-oxaloacetate shuttle II

Identifier: PWY-7048
Synonyms: malate valve
Pathway class: Malate-oxaloacetate Shuttle
Evidence in the reference record: experimental
References: PMID 9774405, 8476924

Summary (from the reference record of this pathway):
So far malate-oxaloacetate (MAL-OAA) shuttle has been reported to operate between mitochondria and cytosol (See pathway malate-oxaloacetate shuttle I), as well as between plastid and cytosol (this pathway). This plastidic MAL-OAA shuttle transfers and balances reducing equivalents in the form of malate, between the chloroplast and the cytosol. It removes excess reducing power NADPH from the chloroplast, i.e. NADPH generated by the photosynthetic electron transfer. In this way the electron acceptor NADP+ is regenerated, so that electron transfer and its coupled ATP synthesis can continue. The plastidic MAL-OAA shuttle not only operates in the light, it also operates in the dark, i.e. in chromoplasts and dark-grown chloroplasts. The difference from the light pathway is that in the dark, NADH (as well as ATP) is generated by the glycolic route (glycolysis I), and as such a NADH-MDH is involved in removing NADH (instead of NADPH) from the chloroplast [PMID 15032873]. In the MAL-OAA shuttle, malate can be regarded as an indirect hydrogen carrier.
